A KEGG organism pathway
Organism: Cognatishimia activa (Prokaryotes > Bacteria > Alphaproteobacteria > Cognatishimia)
Derived from the reference map by orthology, which does not show that the pathway is active here.
Only part of this genome's gene assignments is listed here.

Reactions
  Chloroacetaldehyde => Chloroacetic acid. Chloroacetaldehyde + NAD+ + H2O <=> Chloroacetic acid + NADH + H+ (R05286, EC 1.2.1.3). Catalysed by aldehyde dehydrogenase (NAD+): HZ995_07555.
  Chloroacetic acid => Glycolate. Chloroacetic acid + H2O <=> Glycolate + Hydrochloric acid (R05287, EC 3.8.1.3). Catalysed by haloacetate dehalogenase: HZ995_13490.
  trans-3-Chloroallyl aldehyde => trans-3-Chloroacrylic acid. trans-3-Chloroallyl aldehyde + H2O <=> trans-3-Chloroacrylic acid + 2 H+ (R05237, EC 1.2.1.3). Catalysed by aldehyde dehydrogenase (NAD+): HZ995_07555.
  cis-3-Chloroallyl aldehyde => cis-3-Chloroacrylic acid. cis-3-Chloroallyl aldehyde + H2O <=> cis-3-Chloroacrylic acid + 2 H+ (R05238, EC 1.2.1.3). Catalysed by aldehyde dehydrogenase (NAD+): HZ995_07555.

This pathway is Chloroalkane and chloroalkene degradation - Cognatishimia activa.
KEGG pathway cact00625
Class: Metabolism > Xenobiotics biodegradation and metabolism
